Glyoxylate and dicarboxylate metabolism in Vibrio natriegens NBRC 15636 = ATCC 14048 = DSM 759
Subsystem of model_VN_M9_vio-fad (27410/group-assignment-2021-group_1_vibrio_natriegens_2021), a genome-scale metabolic model of Vibrio natriegens NBRC 15636 = ATCC 14048 = DSM 759. It holds 6 reactions and 8 genes.
The model file names no subsystems; reactions are grouped by the subsystem or pathway that their identifiers have in BiGG, VMH, KEGG or MetaCyc, so a group may be only a fragment of its pathway.

reaction | equation | compartment | EC | gene rule | PMID
Formate Dehydrogenase (ferrocytochrome c6) (periplasm) | Formate [cytosol] + 2 Ferricytochrome c6 [periplasm] -> CO2 [cytosol] + H+ [cytosol] + 2 Ferrocytochrome c6 [periplasm] | several | - | WP_020335608.1 | -
Glycolate oxidase | Glycolate + O2 -> Glyoxylate + Hydrogen peroxide | cytosol | 1.1.3.15 | WP_020333024.1 | -
Glyoxylate oxidase | Glyoxylate + H2O + NAD+ -> 2 H+ + NADH + Oxalate | cytosol | - | WP_014231945.1 or WP_020335441.1 or WP_024372674.1 | -
Glyoxylate dehydrogenase | Glyoxylate + H2O + O2 -> H+ + Hydrogen peroxide + Oxalate | cytosol | 1.2.3.5 | WP_020334385.1 | -
Serine-glyoxilate aminotransferase | Glyoxylate + L-Serine <-> Glycine + Hydroxypyruvate | cytosol | 2.6.1.45 | WP_020334368.1 | -
Glycine oxidase | Glycine + H2O + O2 -> Glyoxylate + Hydrogen peroxide + Ammonium | cytosol | 1.4.3.19, 1.4.3.3 | WP_020334812.1 | -

Genes: WP_020335608.1, WP_014231945.1, WP_020335441.1, WP_024372674.1, WP_020334385.1, WP_020333024.1, WP_020334812.1, WP_020334368.1